Molybdopterin biosynthesis in Corynebacterium lizhenjunii

Class: Cofactor biosynthesis. Proteins placed by automatic annotation (unreviewed entries).

Member: molybdopterin molybdotransferase (EC 2.10.1.1). Genes: G7Y31_00610 (A0A7T0KFC2), G7Y31_03655 (A0A7T0KH12), G7Y31_04675 (A0A7T0KH43)
  adenylyl-molybdopterin + molybdate = Mo-molybdopterin + AMP + H(+) [RHEA:35047]
Member: GTP 3',8-cyclase (EC 4.1.99.22). Genes: moaA (G7Y31_04680, A0A7T0KGI1)
  GTP + AH2 + S-adenosyl-L-methionine = (8S)-3',8-cyclo-7,8-dihydroguanosine 5'-triphosphate + 5'-deoxyadenosine + L-methionine + A + H(+) [RHEA:49576]
Member: cyclic pyranopterin monophosphate synthase (EC 4.6.1.17). Genes: moaC (G7Y31_04670, A0A7T0KH01)
  (8S)-3',8-cyclo-7,8-dihydroguanosine 5'-triphosphate = cyclic pyranopterin phosphate + diphosphate [RHEA:49580]
